Mycolic acid biosynthesis - Kitasatospora hibisci
KEGG pathway knb00074
Organism: Kitasatospora hibisci (Prokaryotes > Bacteria > Actinomycetota > Kitasatospora)
Projected from a reference pathway through KEGG orthologs, so not all of it need apply to this organism.
Only part of this genome's gene assignments is listed here.
Class: Metabolism > Lipid metabolism

[Reactions]
* Long-chain trans-2-enoyl-[acyl-carrier protein] => Long-chain acyl-[acyl-carrier protein]. Long-chain acyl-[acyl-carrier protein] + NAD+ <=> Long-chain trans-2-enoyl-[acyl-carrier protein] + NADH + H+ (R13261, EC 1.3.1.118). Catalysed by meromycolic acid enoyl-[acyl-carrier protein] reductase: fabI (ACF9IK_09870).
* Very-long-chain trans-2-enoyl-[acyl-carrier protein] => Very-long-chain acyl-[acyl-carrier protein]. Very-long-chain acyl-[acyl-carrier protein] + NAD+ <=> Very-long-chain trans-2-enoyl-[acyl-carrier protein] + NADH + H+ (R13265, EC 1.3.1.118). Catalysed by meromycolic acid enoyl-[acyl-carrier protein] reductase: fabI.
* Ultra-long-chain mono-unsaturated trans-2-enoyl-[acyl-carrier protein] => Ultra-long-chain mono-unsaturated acyl-[acyl-carrier protein]. Ultra-long-chain mono-unsaturated acyl-[acyl-carrier protein] + NAD+ <=> Ultra-long-chain mono-unsaturated trans-2-enoyl-[acyl-carrier protein] + NADH + H+ (R13269, EC 1.3.1.118). Catalysed by meromycolic acid enoyl-[acyl-carrier protein] reductase: fabI.
* Ultra-long-chain di-unsaturated trans-2-enoyl-[acyl-carrier protein] => Ultra-long-chain di-unsaturated acyl-[acyl-carrier protein]. Ultra-long-chain di-unsaturated acyl-[acyl-carrier protein] + NAD+ <=> Ultra-long-chain di-unsaturated trans-2-enoyl-[acyl-carrier protein] + NADH + H+ (R13273, EC 1.3.1.118). Catalysed by meromycolic acid enoyl-[acyl-carrier protein] reductase: fabI.
